Proline degradation in Parasynechococcus marenigrum WH 8102

Genome GCF_000195975.1 (Cyanobacteriota); 1 of 2 orthologous groups present.

- AdhE, Succinate-semialdehyde dehydrogenase (COG1012; EC 1.2.1.16): TX72_RS09830 (WP_173358528.1, 449 aa)
  (1) succinate semialdehyde + NADP(+) + H2O = succinate + NADPH + 2 H(+). (2) succinate semialdehyde + NAD(+) + H2O = succinate + NADH + 2 H(+)
Not found in this genome: PutA (COG0506)
